Organism: Tripterygium wilfordii
Source: MapMan bin assignment (PLAZA 5.0)

Protease (3):
TWI09G0727, TWI53G0486, TWI73G0200

Protease (3):
TWI12G0821, TWI56G0043, TWI59G0076

Protease (1):
TWI18G1467

Protease (3):
TWI18G0954, TWI39G0161, TWI63G0087

Peptidase (2):
TWI18G0775, TWI36G1488

MapMan bin: Protein homeostasis > ubiquitin-proteasome system > ubiquitin-fold protein deconjugation > SUMO deconjugation
Identifier: 19.2.3.2
Parent bin: Protein homeostasis > ubiquitin-proteasome system > ubiquitin-fold protein deconjugation
Child terms with annotated genes: Protein homeostasis > ubiquitin-proteasome system > ubiquitin-fold protein deconjugation > SUMO deconjugation > protease (ELS) (3); Protein homeostasis > ubiquitin-proteasome system > ubiquitin-fold protein deconjugation > SUMO deconjugation > protease (SPF) (3); Protein homeostasis > ubiquitin-proteasome system > ubiquitin-fold protein deconjugation > SUMO deconjugation > protease (OTS) (1); Protein homeostasis > ubiquitin-proteasome system > ubiquitin-fold protein deconjugation > SUMO deconjugation > protease (FUG) (3); Protein homeostasis > ubiquitin-proteasome system > ubiquitin-fold protein deconjugation > SUMO deconjugation > peptidase (DeSI) (2)
